Arginine biosynthesis - Deinococcus radiodurans
KEGG pathway dra00220
Organism: Deinococcus radiodurans (Prokaryotes > Bacteria > Deinococcota > Deinococcus)
Derived from the reference map by orthology, which does not show that the pathway is active here.
Class: Metabolism > Amino acid metabolism

[Arginine biosynthesis, ornithine => arginine (module M00844, complete in this genome)]
Step 1: Carbamoyl phosphate + L-Ornithine => L-Citrulline. Carbamoyl phosphate + L-Ornithine <=> Orthophosphate + L-Citrulline (R01398, EC 2.1.3.3). Catalysed by ornithine carbamoyltransferase: DR_0080.
Step 2: L-Citrulline + L-Aspartate => N-(L-Arginino)succinate. ATP + L-Citrulline + L-Aspartate <=> AMP + Diphosphate + N-(L-Arginino)succinate (R01954, EC 6.3.4.5). Catalysed by argininosuccinate synthase: DR_0674.
Step 3: N-(L-Arginino)succinate => L-Arginine + Fumarate. N-(L-Arginino)succinate <=> Fumarate + L-Arginine (R01086, EC 4.3.2.1). Catalysed by argininosuccinate lyase: DR_0678.

[Ornithine-ammonia cycle (module M00978, partly present)]
Step 1: Ammonia => L-Glutamine. ATP + L-Glutamate + Ammonia <=> ADP + Orthophosphate + L-Glutamine (R00253, EC 6.3.1.2). Catalysed by glutamine synthetase: DR_0451, DR_2033.
Step 2: L-Glutamine => Carbamoyl phosphate. 2 ATP + L-Glutamine + HCO3- + H2O <=> 2 ADP + Orthophosphate + L-Glutamate + Carbamoyl phosphate (R00575, EC 6.3.5.5). Catalysed by carbamoyl-phosphate synthase large subunit: carB (DR_0668); carbamoyl-phosphate synthase small subunit: DR_0684.
Step 3: Carbamoyl phosphate => L-Citrulline. Reaction R01398 (DR_0080), as in step 1 of module M00844.
Step 4: L-Citrulline => N-(L-Arginino)succinate. Reaction R01954 (DR_0674), as in step 2 of module M00844.
Step 5: N-(L-Arginino)succinate => L-Arginine. Reaction R01086 (DR_0678), as in step 3 of module M00844.
Step 6: L-Arginine => CO2 + Ammonia. Reaction R13308. No gene is listed for this step.

[Ornithine biosynthesis, glutamate => ornithine (module M00028, partly present)]
Step 1: L-Glutamate => N-Acetyl-L-glutamate. Acetyl-CoA + L-Glutamate <=> CoA + N-Acetyl-L-glutamate (R00259, EC 2.3.1.1). Catalysed by amino-acid N-acetyltransferase: DR_0683; glutamate N-acetyltransferase / amino-acid N-acetyltransferase: argJ (DR_1704).
Step 2: N-Acetyl-L-glutamate => N-Acetyl-L-glutamate 5-phosphate. ATP + N-Acetyl-L-glutamate <=> ADP + N-Acetyl-L-glutamate 5-phosphate (R02649, EC 2.7.2.8). Catalysed by acetylglutamate kinase: DR_2442.
Step 3: N-Acetyl-L-glutamate 5-phosphate => N-Acetyl-L-glutamate 5-semialdehyde. N-Acetyl-L-glutamate 5-semialdehyde + Orthophosphate + NADP+ <=> N-Acetyl-L-glutamate 5-phosphate + NADPH + H+ (R03443, EC 1.2.1.38). Catalysed by N-acetyl-gamma-glutamyl-phosphate reductase: DR_0078.
Step 4: N-Acetyl-L-glutamate 5-semialdehyde => N-Acetylornithine. Reaction R02283. No gene is listed for this step.
Step 5: N-Acetylornithine <=> L-Ornithine. N-Acetylornithine + L-Glutamate <=> L-Ornithine + N-Acetyl-L-glutamate (R02282, EC 2.3.1.35). Catalysed by glutamate N-acetyltransferase / amino-acid N-acetyltransferase: argJ.

[Ornithine biosynthesis, mediated by LysW, glutamate => ornithine (module M00763, partly present)]
Step 1: L-Glutamate => LysW-L-glutamate. Reaction R10929. No gene is listed for this step.
Step 2: LysW-L-glutamate => LysW-L-glutamyl 5-phosphate. LysW-L-glutamate + ATP <=> LysW-L-glutamyl 5-phosphate + ADP (R10930, EC 2.7.2.19). Catalysed by [amino group carrier protein]-L-2-aminoadipate/L-glutamate 6-kinase: DR_1420.
Step 3: LysW-L-glutamyl 5-phosphate => LysW-L-glutamate 5-semialdehyde. LysW-L-glutamyl 5-phosphate + NADPH + H+ <=> LysW-L-glutamate 5-semialdehyde + NADP+ + Orthophosphate (R10931, EC 1.2.1.106). Catalysed by [amino group carrier protein]-6-phospho-L-2-aminoadipate/5-phospho-L-glutamate reductase: argC (DR_0963).
Step 4: LysW-L-glutamate 5-semialdehyde => LysW-L-ornithine. LysW-L-glutamate 5-semialdehyde + L-Glutamate <=> LysW-L-ornithine + 2-Oxoglutarate (R10932, EC 2.6.1.-). Catalysed by [amino-group carrier protein]-gamma-(L-lysyl/L-ornithyl)-L-glutamate aminotransferase: DR_0794.
Step 5: LysW-L-ornithine => L-Ornithine. LysW-L-ornithine + H2O <=> L-Ornithine + alpha-Aminoadipate carrier protein LysW (R10933, EC 3.5.1.132). Catalysed by [amino group carrier protein]-lysine/ornithine hydrolase: DR_1413.

[Further reactions]
- L-Arginine => L-Ornithine + Urea. L-Arginine + H2O <=> L-Ornithine + Urea (R00551, EC 3.5.3.1). Catalysed by arginase: DR_0651.
- L-Glutamate <=> Ammonia. L-Glutamate + NAD+ + H2O <=> 2-Oxoglutarate + Ammonia + NADH + H+ (R00243, EC 1.4.1.3). Catalysed by glutamate dehydrogenase (NAD(P)+): DR_0980.
- L-Glutamate <=> Ammonia. L-Glutamate + NADP+ + H2O <=> 2-Oxoglutarate + Ammonia + NADPH + H+ (R00248, EC 1.4.1.3, 1.4.1.4). Catalysed by glutamate dehydrogenase (NAD(P)+): DR_0980; glutamate dehydrogenase (NADP+): DR_1718.
- L-Arginine <=> L-Citrulline. 2 L-Arginine + 3 Reduced flavodoxin + 4 Oxygen <=> 2 L-Citrulline + 2 Nitric oxide + 3 Oxidized flavodoxin + 4 H2O (R11711, EC 1.14.14.47). Catalysed by nitric-oxide synthase, bacterial: DR_2597.
- L-Glutamine => Ammonia. L-Glutamine + H2O <=> L-Glutamate + Ammonia (R00256, EC 3.5.1.2, 6.3.5.5). Catalysed by carbamoyl-phosphate synthase large subunit: carB; carbamoyl-phosphate synthase small subunit: DR_0684; phosphoribosylformylglycinamidine synthase subunit PurQ / glutaminase: DR_0223.
- Urea => Ammonia + HCO3-. Urea + 2 H2O <=> HCO3- + 2 Ammonia (R13420, EC 3.5.1.5). Catalysed by urease subunit alpha: ureC (DR_A0318); urease subunit gamma/beta: DR_A0319.
- 2-Oxoglutarate => L-Glutamate. L-Aspartate + 2-Oxoglutarate <=> Oxaloacetate + L-Glutamate (R00355, EC 2.6.1.1). Catalysed by aspartate aminotransferase: DR_0623.

[Compounds on the reference map, across all species]
CO2; Ammonia; L-Glutamate; 2-Oxoglutarate; L-Aspartate; L-Arginine; L-Glutamine; L-Ornithine; Urea; Fumarate; Carbamoyl phosphate; L-Citrulline; N-Acetylornithine; N-Acetyl-L-glutamate; Urea-1-carboxylate; N-Acetyl-L-glutamate 5-semialdehyde; N-(L-Arginino)succinate; N-Acetyl-L-glutamate 5-phosphate; N-Acetyl-L-citrulline; LysW-L-glutamate; LysW-L-glutamyl 5-phosphate; LysW-L-glutamate 5-semialdehyde; LysW-L-ornithine

[Modules complete in this genome]
- Arginine biosynthesis, ornithine => arginine (M00844)

[Related pathways]
- Citrate cycle (TCA cycle); Pyrimidine metabolism; Alanine, aspartate and glutamate metabolism; Arginine and proline metabolism; D-Amino acid metabolism; Nitrogen metabolism
